Organism: Stenotrophomonas humi. Proteins placed by automatic annotation (unreviewed entries).

Sub-pathway: N(2)-acetyl-L-ornithine from L-glutamate
Step 2 of 4: acetylglutamate kinase (EC 2.7.2.8). Genes: ABB26_17660 (A0A0R0C7T2)
  N-acetyl-L-glutamate + ATP = N-acetyl-L-glutamyl 5-phosphate + ADP [RHEA:14629]
Step 3 of 4: N-acetyl-gamma-glutamyl-phosphate reductase (EC 1.2.1.38). Genes: argC (ABB26_17670, A0A0R0C917)
  N-acetyl-L-glutamate 5-semialdehyde + phosphate + NADP(+) = N-acetyl-L-glutamyl 5-phosphate + NADPH + H(+) [RHEA:21588]
Step 4 of 4: acetylornithine transaminase (EC 2.6.1.11). Genes: argD (ABB26_06760, A0A0R0C5U8)
  N(2)-acetyl-L-ornithine + 2-oxoglutarate = N-acetyl-L-glutamate 5-semialdehyde + L-glutamate [RHEA:18049]

Sub-pathway: carbamoyl phosphate from bicarbonate
Step 1 of 1: carbamoyl-phosphate synthase (glutamine-hydrolyzing) (EC 6.3.5.5). Genes: carA (ABB26_02310, A0A0R0C9Y5)
  hydrogencarbonate + L-glutamine + 2 ATP + H2O = carbamoyl phosphate + L-glutamate + 2 ADP + phosphate + 2 H(+) [RHEA:18633]
  L-glutamine + H2O = L-glutamate + NH4(+) [RHEA:15889]
Step 1 of 1: carbamoyl-phosphate synthase (glutamine-hydrolyzing) (EC 6.3.5.5); carbamoyl-phosphate synthase (ammonia) (EC 6.3.4.16). Genes: carB (ABB26_02320, A0A0R0CIF8)
  hydrogencarbonate + L-glutamine + 2 ATP + H2O = carbamoyl phosphate + L-glutamate + 2 ADP + phosphate + 2 H(+) [RHEA:18633]
  hydrogencarbonate + NH4(+) + 2 ATP = carbamoyl phosphate + 2 ADP + phosphate + 2 H(+) [RHEA:18029]

Sub-pathway: L-arginine from L-ornithine and carbamoyl phosphate
Step 2 of 3: argininosuccinate synthase (EC 6.3.4.5). Genes: argG (ABB26_17650, A0A0R0BWC8)
  L-citrulline + L-aspartate + ATP = 2-(N(omega)-L-arginino)succinate + AMP + diphosphate + H(+) [RHEA:10932]
Step 3 of 3: argininosuccinate lyase (EC 4.3.2.1). Genes: argH (ABB26_17675, A0A0R0C7R6)
  2-(N(omega)-L-arginino)succinate = fumarate + L-arginine [RHEA:24020]

Not placed at a step:
Member: N-acetylornithine carbamoyltransferase (EC 2.1.3.9). Genes: argF' (ABB26_04270, A0A0R0CGG7)
  N(2)-acetyl-L-ornithine + carbamoyl phosphate = N(2)-acetyl-L-citrulline + phosphate + H(+) [RHEA:18609]
Member. Genes: argE' (ABB26_17655, A0A0R0BX39)
  N(2)-acetyl-L-citrulline + H2O = L-citrulline + acetate [RHEA:61092]

Pathway: L-arginine biosynthesis (amino-acid biosynthesis) in Stenotrophomonas humi.
